Gut microbiome atlas model msp_0766: Phenylalanine, tyrosine and tryptophan biosynthesis
Organism: unclassified Oscillibacter (metagenomic species pangenome msp_0766)
11 reactions.
The model file names no subsystems; reactions are grouped by the subsystem or pathway that their identifiers have in BiGG, VMH, KEGG or MetaCyc, so a group may be only a fragment of its pathway.

- H+ + Pretyrosine -> H2O + CO2 + L-Phenylalanine in the cytosol. L-Arogenate hydro-lyase (decarboxylating) (EC 4.2.1.51, 4.2.1.91), no gene assigned.
- H2O + Phosphoenolpyruvate + D-Erythrose4-phosphate -> Phosphate + H+ + DAHP in the cytosol. Phosphoenolpyruvate:D-erythrose-4-phosphate (EC 2.5.1.54, 4.1.2.15), no gene assigned.
- DAHP -> Phosphate + H+ + 5-Dehydroquinate in the cytosol. 2-Dehydro-3-deoxy-D-arabino-heptonate 7-phosphate phosphate-lyase (EC 4.2.3.4, 4.6.1.3), no gene assigned.
- 5-Dehydroquinate -> H2O + 3-Dehydroshikimate in the cytosol. 3-Dehydroquinate hydro-lyase (EC 4.2.1.10), no gene assigned.
- NADP + Shikimate <-> NADPH + H+ + 3-Dehydroshikimate in the cytosol. Shikimate:NADP+ 5-oxidoreductase (EC 1.1.1.25, 1.1.1.282), no gene assigned.
- ATP + Shikimate -> ADP + 3-phosphoshikimate in the cytosol. ATP:shikimate 3-phosphotransferase (EC 2.7.1.71), no gene assigned.
- Phosphoenolpyruvate + 3-phosphoshikimate <-> Phosphate + H+ + 5-O--1-Carboxyvinyl-3-phosphoshikimate in the cytosol. Phosphoenolpyruvate:3-phosphoshikimate (EC 2.5.1.19), no gene assigned.
- 5-O--1-Carboxyvinyl-3-phosphoshikimate -> Phosphate + H+ + Chorismate in the cytosol. 5-O-(1-Carboxyvinyl)-3-phosphoshikimate phosphate-lyase (EC 4.2.3.5), no gene assigned.
- Chorismate -> Prephenate in the cytosol. Chorismate pyruvatemutase (EC 5.4.99.5), no gene assigned.
- H+ + Prephenate -> H2O + CO2 + Phenylpyruvate in the cytosol. Prephenate hydro-lyase (decarboxylating) (EC 4.2.1.51, 4.2.1.91), no gene assigned.
- NAD + Prephenate -> NADH + CO2 + p-hydroxyphenylpyruvate in the cytosol. Prephenate:NAD+ oxidoreductase(decarboxylating) (EC 1.3.1.12, 1.3.1.43, 1.3.1.52), no gene assigned.